# Protein export - Listeria ivanovii subsp. ivanovii PAM 55
KEGG pathway liv03060
Organism: Listeria ivanovii subsp. ivanovii PAM 55 (Prokaryotes > Bacteria > Bacilli > Listeria)
Projected from a reference pathway through KEGG orthologs, so not all of it need apply to this organism.
Class: Genetic Information Processing > Folding, sorting and degradation

[Genes]
  secY (LIV_2523): Putative preprotein translocase subunit [K03076]
  secE (LIV_0222): Putative preprotein translocase subunit [K03073]
  LIV_2356: Putative preprotein translocase subunit SecG [K03075]
  LIV_1483: Putative protein-export membrane protein SecDF [K12257]
  LIV_1485: Putative unknown protein [K03210]
  LIV_1330: Putative SpoIIIJ protein [K03217]
  LIV_2779: Putative SpoIIIJ protein [K03217]
  LIV_0513: Putative preprotein translocase SecA subunit [K03070; EC 7.4.2.8]
  secA (LIV_2420): Putative translocase binding subunit (ATPase) [K03070; EC 7.4.2.8]
  ffh (LIV_1777): Putative signal recognition particle protein Ffh [K03106; EC 3.6.5.4]
  LIV_1779: Putative SRP receptor alpha-subunit [K03110]
  LIV_1222: Putative type-I signal peptidase [K03100; EC 3.4.21.89]
  LIV_1223: Putative signal peptidase I [K03100; EC 3.4.21.89]
  LIV_1224: Putative signal peptidase I [K03100; EC 3.4.21.89]
  lsp (LIV_1820): Putative signal peptidase II [K03101; EC 3.4.23.36]
